Organism: Neisseria meningitidis MC58, genome GCF_000008805.1 (Betaproteobacteria); 3 of 5 orthologous groups of one pathway present.

- GcvT, Glycine cleavage system protein T (aminomethyltransferase) (COG0404; EC 2.1.2.10): NMB_RS02950 (WP_002222873.1, 366 aa)
- GcvH, Glycine cleavage system protein H (lipoate-binding) (COG0509): NMB_RS02955 (WP_002222872.1, 128 aa)
- Lpd, Dihydrolipoyl dehydrogenase (COG1249; EC 1.8.1.4): NMB_RS04910 (WP_010980874.1, 467 aa), NMB_RS04960 (WP_002225317.1, 477 aa), NMB_RS06970 (WP_002225155.1, 594 aa)
Not found in this genome: GcvP1 (COG0403), GcvP2 (COG1003)

Pathway or system: Glycine cleavage.
